A KEGG organism pathway
Organism: Rubrobacter radiotolerans (Prokaryotes > Bacteria > Actinomycetota > Rubrobacter)
Projected from a reference pathway through KEGG orthologs, so not all of it need apply to this organism.

[Reaction sequence 1]
Step 1: 5-Phospho-alpha-D-ribose 1-diphosphate <=> 1-(5-Phospho-D-ribosyl)-ATP. 1-(5-Phospho-D-ribosyl)-ATP + Diphosphate <=> ATP + 5-Phospho-alpha-D-ribose 1-diphosphate (R01071, EC 2.4.2.17). Catalysed by ATP phosphoribosyltransferase: RradSPS_1090; ATP phosphoribosyltransferase regulatory subunit: RradSPS_1089.
Step 2: 1-(5-Phospho-D-ribosyl)-ATP => Phosphoribosyl-AMP. 1-(5-Phospho-D-ribosyl)-ATP + H2O <=> Phosphoribosyl-AMP + Diphosphate (R04035, EC 3.6.1.31). Catalysed by phosphoribosyl-AMP cyclohydrolase / phosphoribosyl-ATP pyrophosphohydrolase: RradSPS_1903.
Step 3: Phosphoribosyl-AMP => 5-(5-Phospho-D-ribosylaminoformimino)-1-(5-phosphoribosyl)-imidazole-4-carboxamide. Phosphoribosyl-AMP + H2O <=> 5-(5-Phospho-D-ribosylaminoformimino)-1-(5-phosphoribosyl)-imidazole-4-carboxamide (R04037, EC 3.5.4.19). Catalysed by phosphoribosyl-AMP cyclohydrolase / phosphoribosyl-ATP pyrophosphohydrolase: RradSPS_1903.
Step 4: 5-(5-Phospho-D-ribosylaminoformimino)-1-(5-phosphoribosyl)-imidazole-4-carboxamide <=> N-(5'-Phospho-D-1'-ribulosylformimino)-5-amino-1-(5''-phospho-D-ribosyl)-4-imidazolecarboxamide (R04640, EC 5.3.1.16). Catalysed by phosphoribosylformimino-5-aminoimidazole carboxamide ribotide isomerase: RradSPS_1096.
Step 5: N-(5'-Phospho-D-1'-ribulosylformimino)-5-amino-1-(5''-phospho-D-ribosyl)-4-imidazolecarboxamide => D-erythro-1-(Imidazol-4-yl)glycerol 3-phosphate. N-(5'-Phospho-D-1'-ribulosylformimino)-5-amino-1-(5''-phospho-D-ribosyl)-4-imidazolecarboxamide + L-Glutamine <=> D-erythro-1-(Imidazol-4-yl)glycerol 3-phosphate + 1-(5'-Phosphoribosyl)-5-amino-4-imidazolecarboxamide + L-Glutamate (R04558, EC 4.3.2.10). Catalysed by imidazole glycerol-phosphate synthase subunit HisF: RradSPS_1904; imidazole glycerol-phosphate synthase subunit HisH: RradSPS_1095.
Step 6: D-erythro-1-(Imidazol-4-yl)glycerol 3-phosphate => 3-(Imidazol-4-yl)-2-oxopropyl phosphate. D-erythro-1-(Imidazol-4-yl)glycerol 3-phosphate <=> 3-(Imidazol-4-yl)-2-oxopropyl phosphate + H2O (R03457, EC 4.2.1.19). Catalysed by imidazoleglycerol-phosphate dehydratase: RradSPS_1093.
Step 7: 3-(Imidazol-4-yl)-2-oxopropyl phosphate <=> L-Histidinol phosphate. L-Histidinol phosphate + 2-Oxoglutarate <=> 3-(Imidazol-4-yl)-2-oxopropyl phosphate + L-Glutamate (R03243, EC 2.6.1.9). Catalysed by histidinol-phosphate aminotransferase: RradSPS_0828, RradSPS_2159.
Step 8: L-Histidinol phosphate => L-Histidinol. L-Histidinol phosphate + H2O <=> L-Histidinol + Orthophosphate (R03013, EC 3.1.3.15). Catalysed by histidinol-phosphatase (PHP family): RradSPS_2118; histidinol-phosphatase: RradSPS_2173.
Step 9: L-Histidinol => L-Histidinal. L-Histidinol + NAD+ <=> L-Histidinal + NADH + H+ (R03012, EC 1.1.1.23). Catalysed by histidinol dehydrogenase: RradSPS_1091.
Step 10: L-Histidinal => L-Histidine. L-Histidinal + H2O + NAD+ <=> L-Histidine + NADH + H+ (R01163, EC 1.1.1.23). Catalysed by histidinol dehydrogenase: RradSPS_1091.

[Further reactions]
gamma-L-Glutamyl-L-cysteine + Hercynine => gamma-L-Glutamyl-S-(hercyn-2-yl)-L-cysteine S-oxide. Hercynine + gamma-L-Glutamyl-L-cysteine + Oxygen <=> gamma-L-Glutamyl-S-(hercyn-2-yl)-L-cysteine S-oxide + H2O (R11013, EC 1.14.99.50). Catalysed by gamma-glutamyl hercynylcysteine S-oxide synthase: RradSPS_2177.

Name of this pathway: Histidine metabolism - Rubrobacter radiotolerans
KEGG pathway rrd00340
Class: Metabolism > Amino acid metabolism

[Modules complete in this genome]
Histidine biosynthesis, PRPP => histidine (M00026)
